Pathway: Limonene and pinene degradation - Gordonia iterans
KEGG pathway git00903
Organism: Gordonia iterans (Prokaryotes > Bacteria > Actinomycetota > Gordonia)
Projected from a reference pathway through KEGG orthologs, so not all of it need apply to this organism.
Class: Metabolism > Metabolism of terpenoids and polyketides

## Reactions
- Perillyl aldehyde => Perillic acid. Perillyl aldehyde + H2O + NAD+ <=> Perillic acid + NADH + H+ (R06366, EC 1.2.1.3). Catalysed by aldehyde dehydrogenase (NAD+): C6V83_04085.
- Limonene-1,2-epoxide => Limonene-1,2-diol. Limonene-1,2-epoxide + H2O <=> Limonene-1,2-diol (R05784, EC 3.3.2.8). Catalysed by limonene-1,2-epoxide hydrolase: C6V83_05565.
- (4S)-Limonene-1,2-epoxide => (1R,2R,4S)-Limonene-1,2-diol. (4S)-Limonene-1,2-epoxide + H2O <=> (1R,2R,4S)-Limonene-1,2-diol (R09387, EC 3.3.2.8). Catalysed by limonene-1,2-epoxide hydrolase: C6V83_05565.
